One subsystem of AGORA2 Staphylococcus pseudintermedius ED99, a genome-scale metabolic model of Staphylococcus pseudintermedius ED99, version 2.01: 10 reactions and 11 genes.

1. 8-amino-7-oxononanoate synthase, EC 2.3.1.47
   L-alanine + H+ + Pimeloyl-CoA <=> 8-Amino-7-oxononanoate + CO2 + CoA  (cytosol)

2. adenosylmethionine-8-amino-7-oxononanoate transaminase, EC 2.6.1.62
   8-Amino-7-oxononanoate + S-Adenosyl-L-methionine <=> S-Adenosyl-4-methylthio-2-oxobutanoate + 7,8-Diaminononanoate  (cytosol)
   Genes: 984892.3.118.peg

3. dethiobiotin synthase, EC 6.3.3.3
   ATP + CO2 + 7,8-Diaminononanoate => ADP + Dethiobiotin + 3 H+ + phosphate  (cytosol)
   Genes: 984892.3.117.peg

4. Biotin synthase, EC 2.8.1.6
   S-Adenosyl-L-methionine + Dethiobiotin + Sulfur => Biotin + 5-Deoxyadenosine + H+ + L-methionine  (cytosol)
   Genes: 984892.3.2299.peg

5. Biotin-amide amidohydrolase
   Biotin amide + H2O <=> Biotin + Ammonium  (cytosol)
   Genes: SPSE_RS03760 or SPSE_RS00265 or WP_014613422.1

6. Biotin-[Acetyl Coenzyme A-Carboxylase] Ligase, EC 6.2.1.11, 6.3.4.10, 6.3.4.11, 6.3.4.15, 6.3.4.9
   ATP + Biotin + H+ => Biotinyl-5-AMP + Diphosphate  (cytosol)
   Genes: SPSE_RS05575

7. biotin-[acetyl-CoA-carboxylase] ligase, irreversible, EC 6.2.1.11, 6.3.4.9, 6.3.4.10, 6.3.4.11, 6.3.4.15
   Biotinyl-5-AMP + Diphosphate => ATP + Biotin + H+  (cytosol)
   Genes: SPSE_RS05575

8. Holocarboxylase Synthestase (Biotin Protein Ligase)
   Apocarboxylase (Lys residue) + Biotinyl-5-AMP => AMP + Holocarboxylase (biotin covalent bound to Lys residue of apoC) + H+  (cytosol)
   Genes: SPSE_RS05575

9. biotin-carboxyl-carrier-protein:carbon-dioxide ligase (ADP-forming)
   Holocarboxylase (biotin covalent bound to Lys residue of apoC) + ATP + Bicarbonate => ADP + Carboxybiotin-carboxyl-carrier protein + H+ + phosphate  (cytosol)
   Genes: (SPSE_RS05980 and SPSE_RS05985 and SPSE_RS06300 and unknown gene) or WP_014614279.1

10. Biotinidase (Biotin), EC 3.5.1.12
   Biocytin + H2O => Biotin + L-lysine  (cytosol)
   Genes: SPSE_RS03760 or WP_014613422.1 or SPSE_RS00265

Genes: 984892.3.118.peg, SPSE_RS03760, SPSE_RS00265, WP_014613422.1, SPSE_RS05575, SPSE_RS05980, SPSE_RS05985, SPSE_RS06300, WP_014614279.1, 984892.3.2299.peg, 984892.3.117.peg

Subsystem: Biotin metabolism